Organism: Zea mays
Source: MapMan bin assignment (PLAZA 5.0)

Genes assigned to this bin (4):
LOC100381552 LOC100383316 LOC100382704 LOC100217027

MapMan bin: Chromatin organisation > DNA methylation > RNA-directed DNA methylation (RdDM) pathway > siRNA-integrating factor (AGO)
Identifier: 12.5.1.13
Parent bin: Chromatin organisation > DNA methylation > RNA-directed DNA methylation (RdDM) pathway
